LPS lipid A biosynthesis in Halioglobus maricola

Class: Bacterial outer membrane biogenesis. Proteins placed by automatic annotation (unreviewed entries).

Member: glucosamine-1-phosphate N-acetyltransferase (EC 2.3.1.157); UDP-N-acetylglucosamine diphosphorylase (EC 2.7.7.23). Genes: glmU (EY643_19345, A0A5P9NQC8)
  alpha-D-glucosamine 1-phosphate + acetyl-CoA = N-acetyl-alpha-D-glucosamine 1-phosphate + CoA + H(+) [RHEA:13725]
  N-acetyl-alpha-D-glucosamine 1-phosphate + UTP + H(+) = UDP-N-acetyl-alpha-D-glucosamine + diphosphate [RHEA:13509]
Member: UDP-3-O-(3-hydroxymyristoyl)glucosamine N-acyltransferase (EC 2.3.1.191). Genes: lpxD (EY643_14025, A0A5P9NLI3)
  a UDP-3-O-[(3R)-3-hydroxyacyl]-alpha-D-glucosamine + a (3R)-hydroxyacyl-[ACP] = a UDP-2-N,3-O-bis[(3R)-3-hydroxyacyl]-alpha-D-glucosamine + holo-[ACP] + H(+) [RHEA:53836]
Member: lipid-A-disaccharide synthase (EC 2.4.1.182). Genes: lpxB (EY643_14010, A0A5P9NP46)
  a lipid X + a UDP-2-N,3-O-bis[(3R)-3-hydroxyacyl]-alpha-D-glucosamine = a lipid A disaccharide + UDP + H(+) [RHEA:67828]
